Photosynthesis > photorespiration > aminotransferase activities > glutamate-glyoxylate transaminase
Gossypium hirsutum, MapMan bin assignment (PLAZA 5.0)

Identifier: 1.3.3.1
Parent bin: Photosynthesis > photorespiration > aminotransferase activities

Genes assigned to this bin (2):
- Gohir.A03G136200
- Gohir.D02G159500
